# Lipid metabolism > sphingolipid metabolism > complex sphingolipid biosynthesis > glycosylinositol phosphorylceramide (GIPC) biosynthesis > GIPC N-acetylglucosamine transferase (GINT1)

Organism: Oryza sativa Japonica Group
Source: MapMan bin assignment (MapMan store resource 541)

Genes assigned to this bin (2):
- LOC4333742 (glucosamine inositolphosphorylceramide transferase 1-like)
- LOC4339463 (glycosyltransferase family protein 64 protein C5)

Identifier: 5.4.3.3.4
Parent bin: Lipid metabolism > sphingolipid metabolism > complex sphingolipid biosynthesis > glycosylinositol phosphorylceramide (GIPC) biosynthesis
